Th17 cell differentiation - Capricornis sumatraensis (Sumatran serow)
KEGG pathway csum04659
Organism: Capricornis sumatraensis (Sumatran serow) (Eukaryotes > Animals > Mammals > Artiodactyla)
Projected from a reference pathway through KEGG orthologs, so not all of it need apply to this organism.
Class: Organismal Systems > Immune system

[Interactions and regulation (reference wiring, genes placed by orthology)]
IL1B activates IL1R1/IL1RAP.
IL1R1/IL1RAP indirectly activates MAPK14 group (MAPK14, MAPK13, MAPK11, MAPK12) and MTOR.
MTOR indirectly induces expression of IRF4/138091041 [IRF4], RORC and RORA.
MAPK14 group indirectly induces expression of IRF4/138091041 [IRF4], RORC and RORA.
TGFB1 activates TGFBR1/TGFBR2.
TGFBR1/TGFBR2 activates SMAD2/SMAD3/SMAD4.
SMAD2/SMAD3/SMAD4 induces expression of RORC, RORA and IL23R/IL12RB1.
IL21 activates the complex of JAK1/JAK3 + IL21R/IL2RG.
IL6 activates the complex of JAK1/JAK2 + IL6R/IL6ST.
IL23A activates the complex of JAK2 + TYK2 + IL23R/IL12RB1.
IL21R/IL2RG activates STAT3.
STAT3 induces expression of RORC, RORA, HIF1A, IL23R/IL12RB1, IL17A, IL17F, IL21 and IL22.
IL6R/IL6ST activates STAT3.
IL23R/IL12RB1 activates STAT3.
CD4 binds LCK.
LCK activates ZAP70.
ZAP70 activates LAT.
LAT activates PLCG1.
LAT indirectly activates MAPK3/MAPK1, MAPK14 group and MAPK10/MAPK9/MAPK8.
PLCG1 activates D-myo-Inositol 1,4,5-trisphosphate and Diacylglycerol.
Diacylglycerol activates PRKCQ.
MAPK14 group activates JUN by phosphorylation.
MAPK3/MAPK1 activates FOS by phosphorylation.
MAPK10/MAPK9/MAPK8 activates JUN by phosphorylation.
Calcium cation activates PPP3CC group (PPP3CC, PPP3CA, PPP3CB, PPP3R1, PPP3R2).
PPP3CC group activates NFATC2/NFATC1/NFATC3 by dephosphorylation.
NFATC2/NFATC1/NFATC3 induces expression of IL17A, IL17F, IL21 and IL22.
The complex of HSP90AB1/HSP90AA1 + AHR indirectly activates IL17A, IL17F, IL21 and IL22.
The complex of RORC + RORA induces expression of IL17A, IL17F, IL21 and IL22.
The complex of CD3E + CD3G + CD3D + CD247 binds ZAP70.
CHUK/IKBKB/IKBKG phosphorylates NFKBIB/NFKBIA.
IL4 activates the complex of JAK1/JAK3 + IL4R/IL2RG.
IL4R/IL2RG activates STAT6.
IL27/EBI3 activates the complex of JAK1/JAK2 + TYK2.
IFNG activates the complex of JAK1/JAK2 + IFNGR1/IFNGR2.
IFNGR1/IFNGR2 activates STAT1.
STAT1 induces expression of TBX21.
TBX21 inhibits RUNX1.
RUNX1 induces expression of RORC.
SMAD2/SMAD3/SMAD4 induces expression of FOXP3.
IL2 activates the complex of JAK1/JAK3 + IL2RA/IL2RB/IL2RG.
Retinoate indirectly activates the complex of RARA + RXRA/RXRB/RXRG.
The complex of RARA + RXRA/RXRB/RXRG induces expression of FOXP3.
IL2RA/IL2RB/IL2RG activates STAT5B/138084286 [STAT5A].
STAT5B/138084286 [STAT5A] induces expression of FOXP3.
FOXP3 binds RUNX1.
FOXP3 inhibits RORC.
RORC induces expression of IL17A, IL17F, IL21 and IL22.

[Genes]
PLCG1 (138091662): phosphatidylinositol phospholipase C, gamma-1 [K01116; EC 3.1.4.11]
NFKB1 (138082416): nuclear factor NF-kappa-B p105 subunit [K02580]
NFKBIB (138096408): NF-kappa-B inhibitor beta [K02581]
HSP90AB1 (138069588): (RefSeq) heat shock protein HSP 90-beta [K04079]
HSP90AA1 (138094872): (RefSeq) heat shock protein HSP 90-alpha [K04079]
PPP3CC (138080941): serine/threonine-protein phosphatase 2B catalytic subunit [K04348; EC 3.1.3.16]
PPP3CA (138082209): serine/threonine-protein phosphatase 2B catalytic subunit [K04348; EC 3.1.3.16]
PPP3CB (138087400): serine/threonine-protein phosphatase 2B catalytic subunit [K04348; EC 3.1.3.16]
MAPK3 (138075362): mitogen-activated protein kinase 1/3 [K04371; EC 2.7.11.24]
MAPK1 (138093481): mitogen-activated protein kinase 1/3 [K04371; EC 2.7.11.24]
FOS (138072770): proto-oncogene protein c-fos [K04379]
IL1R1 (138069221): interleukin 1 receptor type I [K04386]
TGFBR2 (138087635): TGF-beta receptor type-2 [K04388; EC 2.7.11.30]
MAPK10 (138081771): mitogen-activated protein kinase 8/9/10 (c-Jun N-terminal kinase) [K04440; EC 2.7.11.24]
MAPK9 (138085763): mitogen-activated protein kinase 8/9/10 (c-Jun N-terminal kinase) [K04440; EC 2.7.11.24]
MAPK8 (138087827): mitogen-activated protein kinase 8/9/10 (c-Jun N-terminal kinase) [K04440; EC 2.7.11.24]
MAPK14 (138069551): p38 MAP kinase [K04441; EC 2.7.11.24]
MAPK13 (138069798): p38 MAP kinase [K04441; EC 2.7.11.24]
MAPK11 (138077601): p38 MAP kinase [K04441; EC 2.7.11.24]
MAPK12 (138078430): p38 MAP kinase [K04441; EC 2.7.11.24]
NFATC1 (138097415): nuclear factor of activated T-cells, cytoplasmic 1 [K04446]
JAK2 (138080867): Janus kinase 2 [K04447; EC 2.7.10.2]
JUN (138072648): transcription factor AP-1 [K04448]
CHUK (138070119): inhibitor of nuclear factor kappa-B kinase subunit alpha [K04467; EC 2.7.11.10]
SMAD2 (138097666): mothers against decapentaplegic homolog 2 [K04500]
SMAD4 (138097418): mothers against decapentaplegic homolog 4 [K04501]
IL1B (138081260): interleukin 1 beta [K04519]
TGFBR1 (138081173): TGF-beta receptor type-1 [K04674; EC 2.7.11.30]
IFNG (138078463): interferon gamma [K04687]
STAT3 (138082881): signal transducer and activator of transcription 3 [K04692]
IL1RAP (138078686): interleukin 1 receptor accessory protein [K04723]
NFKBIA (138095131): NF-kappa-B inhibitor alpha [K04734]
RELA (138083029): transcription factor p65 [K04735]
IL6R (138071960): interleukin 6 receptor [K05055]
IL6ST (138094337): interleukin 6 signal transducer [K05060]
IL12RB1 (138086116): interleukin 12 receptor beta-1 [K05063]
IL23R (138074100): interleukin 23 receptor [K05065]
IL2RA (138091766): interleukin 2 receptor alpha [K05068]
IL2RB (138078489): interleukin 2 receptor beta [K05069]
IL2RG (138071343): interleukin 2 receptor gamma [K05070]
IL4R (138075296): interleukin 4 receptor [K05071]
IL21R (138077116): interleukin 21 receptor [K05075]
IFNGR1 (138089707): interferon gamma receptor 1 [K05132]
IFNGR2 (138075675): interferon gamma receptor 2 [K05133]
IL6 (138080389): interleukin 6 [K05405]
IL23A (138077621): interleukin 23 subunit alpha [K05426]
IL2 (138093855): interleukin 2 [K05429]
IL4 (138086101): interleukin 4 [K05430]
IL21 (138094144): interleukin 21 [K05434]
IL22 (138079288): interleukin 22 [K05445]
IL17A (138069730): interleukin 17A [K05489]
IL17F (138069773): interleukin 17F [K05494]
LCK (138077048): lymphocyte cell-specific protein tyrosine kinase [K05856; EC 2.7.10.2]
PPP3R1 (138078742): serine/threonine-protein phosphatase 2B regulatory subunit [K06268]
PPP3R2 (138081554): serine/threonine-protein phosphatase 2B regulatory subunit [K06268]
CD3D (138093162): T-cell surface glycoprotein CD3 delta chain [K06450]
CD3E (138093145): T-cell surface glycoprotein CD3 epsilon chain [K06451]
CD3G (138093059): T-cell surface glycoprotein CD3 gamma chain [K06452]
CD247 (138073853): CD3Z antigen, zeta polypeptide [K06453]
CD4 (138078931): T-cell surface glycoprotein CD4 [K06454]
138069535: HLA class II histocompatibility antigen, DM beta chain isoform X1 [K06752]
138069606: boLa class II histocompatibility antigen, DQB*0101 beta chain-like [K06752]
138069658: HLA class II histocompatibility antigen, DO alpha chain-like [K06752]
138069748: DLA class II histocompatibility antigen, DR-1 beta chain-like [K06752]
138069768: DLA class II histocompatibility antigen, DR-1 beta chain-like [K06752]
138097859: boLa class II histocompatibility antigen, DQB*0101 beta chain [K06752]
138097876: boLa class II histocompatibility antigen, DQB*0101 beta chain-like [K06752]
MTOR (138090571): serine/threonine-protein kinase mTOR [K07203; EC 2.7.11.1]
IKBKB (138077783): inhibitor of nuclear factor kappa-B kinase subunit beta [K07209; EC 2.7.11.10]
IKBKG (138071406): inhibitor of nuclear factor kappa-B kinase subunit gamma [K07210]
ZAP70 (138077523): tyrosine-protein kinase ZAP-70 [K07360; EC 2.7.10.2]
LAT (138077082): linker for activation of T cells family member 1 [K07362]
HIF1A (138074269): hypoxia-inducible factor 1 alpha [K08268]
RUNX1 (138082124): runt-related transcription factor 1 [K08367]
RXRA (138092327): retinoid X receptor alpha [K08524]
RXRB (138098017): retinoid X receptor beta [K08525]
RXRG (138073248): retinoid X receptor gamma [K08526]
RARA (138084400): retinoic acid receptor alpha [K08527]
RORA (138072997): RAR-related orphan receptor alpha [K08532]
RORC (138072743): RAR-related orphan receptor gamma [K08534]
AHR (138079865): aryl hydrocarbon receptor [K09093]
IRF4 (138069686): interferon regulatory factor 4 [K09445]
138091041: interferon regulatory factor 4 [K09445]
FOXP3 (138071331): forkhead box P3 [K10163]
TBX21 (138084600): T-box protein 21 [K10166]
JAK1 (138072824): Janus kinase 1 [K11217; EC 2.7.10.2]
JAK3 (138085561): Janus kinase 3 [K11218; EC 2.7.10.2]
TYK2 (138086430): non-receptor tyrosine-protein kinase TYK2 [K11219; EC 2.7.10.2]
STAT1 (138075586): signal transducer and activator of transcription 1 [K11220]
138084286: signal transducer and activator of transcription 5A [K11223]
STAT5B (138083757): signal transducer and activator of transcription 5B [K11224]
STAT6 (138077638): signal transducer and activator of transcription 6 [K11225]
TGFB1 (138095833): (RefSeq) transforming growth factor beta-1 proprotein isoform X1 [K13375]
NFATC2 (138091209): nuclear factor of activated T-cells, cytoplasmic 2 [K17332]
NFATC3 (138096022): nuclear factor of activated T-cells, cytoplasmic 3 [K17333]
PRKCQ (138091324): novel protein kinase C theta type [K18052; EC 2.7.11.13]
IL27 (138076157): interleukin 27 subunit alpha [K22629]
SMAD3 (138073032): mothers against decapentaplegic homolog 3 [K23605]
EBI3 (138086513): interleukin 27 subunit beta [K24476]
